Organism: Halanaeroarchaeum sulfurireducens. Proteins placed by automatic annotation (unreviewed entries).

Sub-pathway: L-isoleucine from 2-oxobutanoate
Step 1 of 4: acetolactate synthase (EC 2.2.1.6). Genes: ilvH2 (HLASF_1860, A0A0F7PAZ8), ilvH1 (HLASF_1859, A0A0F7PDQ6)
  2 pyruvate + H(+) = (2S)-2-acetolactate + CO2 [RHEA:25249]
Step 2 of 4: ketol-acid reductoisomerase (NADP(+)) (EC 1.1.1.86); ketol-acid reductoisomerase [NAD(P)(+)] (EC 1.1.1.383); ketol-acid reductoisomerase (NAD(+)) (EC 1.1.1.382). Genes: ilvC (HLASF_1861, A0A0F7PC91)
  (2R)-2,3-dihydroxy-3-methylbutanoate + NADP(+) = (2S)-2-acetolactate + NADPH + H(+) [RHEA:22068]
  (2R,3R)-2,3-dihydroxy-3-methylpentanoate + NADP(+) = (S)-2-ethyl-2-hydroxy-3-oxobutanoate + NADPH + H(+) [RHEA:13493]
  (2R)-2,3-dihydroxy-3-methylbutanoate + NAD(+) = (2S)-2-acetolactate + NADH + H(+) [RHEA:30627]
Step 3 of 4: dihydroxy-acid dehydratase (EC 4.2.1.9). Genes: ilvD (HLASF_1001, A0A0F7PBE2)
  (2R)-2,3-dihydroxy-3-methylbutanoate = 3-methyl-2-oxobutanoate + H2O [RHEA:24809]
  (2R,3R)-2,3-dihydroxy-3-methylpentanoate = (S)-3-methyl-2-oxopentanoate + H2O [RHEA:27694]
Step 4 of 4: branched-chain-amino-acid transaminase (EC 2.6.1.42). Genes: ilvE (HLASF_0222, A0A0F7PBL9)
  L-isoleucine + 2-oxoglutarate = (S)-3-methyl-2-oxopentanoate + L-glutamate [RHEA:24801]
  L-leucine + 2-oxoglutarate = 4-methyl-2-oxopentanoate + L-glutamate [RHEA:18321]
  L-valine + 2-oxoglutarate = 3-methyl-2-oxobutanoate + L-glutamate [RHEA:24813]

Pathway: L-isoleucine biosynthesis (amino-acid biosynthesis) in Halanaeroarchaeum sulfurireducens.
